Archaella in Candidatus Nitrosopumilus koreensis AR1

Genome GCF_000299365.1 (Nitrososphaerota); 3 of 14 orthologous groups present.

- ArlJ, Archaellum membrane component ArlJ/FlaJ (COG1955): NKOR_RS04790 (WP_187146204.1, 472 aa), NKOR_RS05290 (WP_014963334.1, 323 aa), NKOR_RS05295 (WP_014963335.1, 302 aa)
- AbfR1, Transcriptional regulator of archaellar biosynthesis/biofilm formation AfbR (COG3355): NKOR_RS07300 (WP_014963718.1, 113 aa)
- ArnR, Transcriptional regulator of archaellar expression ArnR (COG4742): NKOR_RS00830 (WP_016939535.1, 100 aa), NKOR_RS01840 (WP_014962658.1, 266 aa), NKOR_RS02360 (WP_014962760.1, 263 aa), NKOR_RS02365 (WP_232203029.1, 197 aa), NKOR_RS05810 (WP_014963435.1, 270 aa), NKOR_RS05875 (WP_014963447.1, 265 aa), NKOR_RS05975 (WP_014963468.1, 265 aa), NKOR_RS06210 (WP_014963513.1, 266 aa)
Not found in this genome: ArlA (COG1681), ArlH (COG2874), ArlD (COG3351), ArlC (COG3352), ArlF (COG3353), ArlG (COG3354), ArlK (COG6082), ArlX (COG6090), CheF (COG2469), EarA (COG3373), TbsP (COG6084)
